Organism: Hordeum vulgare
Source: MapMan bin assignment (PLAZA 5.0)

Genes assigned to this bin (3):
- Horvu_MOREX_7H01G222200
- Horvu_MOREX_5H01G400600
- Horvu_MOREX_2H01G167700

MapMan bin: RNA processing > pre-mRNA splicing > spliceosome-associated non-snRNP MOS4-associated complex (MAC) > associated components > component SYF1/MAC9
Identifier: 16.2.5.2.5
Parent bin: RNA processing > pre-mRNA splicing > spliceosome-associated non-snRNP MOS4-associated complex (MAC) > associated components
